Beta-alanine biosynthesis in Catharus ustulatus

Class: Amino-acid biosynthesis. Proteins placed by automatic annotation (unreviewed entries).

Member: dihydropyrimidine dehydrogenase (NADP(+)) (EC 1.3.1.2). Genes: DPYD (A0A8C3TQ26)
  5,6-dihydrouracil + NADP(+) = uracil + NADPH + H(+) [RHEA:18093]
  5,6-dihydrothymine + NADP(+) = thymine + NADPH + H(+) [RHEA:58284]
Member: dihydropyrimidine dehydrogenase (NADP(+)) (EC 1.3.1.2). Genes: DPYD (A0A8C3TPZ7)
  5,6-dihydrothymine + NADP(+) = thymine + NADPH + H(+) [RHEA:58284]
  5,6-dihydrouracil + NADP(+) = uracil + NADPH + H(+) [RHEA:18093]
Other members. Genes: DPYD (A0A8C3TRC0)
